Organism: Dioscorea dumetorum
Source: MapMan bin assignment (PLAZA 5.0)

TAF module shared with SAGA/TFIId complexes (8):
DDU020G0012 DDU023G0014 DDU049G0240 DDU430G0157 DDU556G0004 DDU775G0125 DDU775G0167 DDU826G0006

TFIId complex (22):
DDU002G0603, DDU274G0361, DDU274G0623, DDU274G0662, DDU276G0007, DDU307G0001, DDU314G0293, DDU314G0356, DDU361G0020, DDU389G0101, DDU445G0161, DDU462G0001, DDU550G0283, DDU612G0021, DDU612G0028, DDU613G0354, DDU613G0798, DDU693G0580, DDU752G0005, DDU753G0014, DDU758G0013, DDU767G0016

SAGA complex (28):
DDU173G0012, DDU506G0041, DDU743G0058, DDU739G0103, DDU333G0015, DDU218G0020, DDU709G0008, DDU565G0100, DDU565G0140, DDU059G0077, DDU430G0183, DDU550G0250, DDU049G0596, DDU049G0106, DDU879G0391, DDU500G0416, DDU332G0003, DDU132G0006, DDU739G0160, DDU676G0006, DDU910G0004, DDU801G0175, DDU219G0033, DDU174G0005, DDU256G0094,
DDU556G0460, DDU445G0161, DDU500G0231

MEDIATOR complex (58):
DDU693G0802, DDU341G0010, DDU049G0341, DDU518G0069, DDU314G0165, DDU440G0080, DDU273G0027, DDU256G0730, DDU027G0063, DDU613G0043, DDU487G0003, DDU859G0004, DDU849G0003, DDU014G0027, DDU681G0089, DDU851G0013, DDU148G0016, DDU524G0232, DDU613G0728, DDU272G0396, DDU424G0026, DDU272G0453, DDU407G0275, DDU272G0545, DDU550G0895,
DDU914G0065, DDU427G0001, DDU694G0021, DDU758G0015, DDU613G0829, DDU407G0272, DDU312G0005, DDU144G0001, DDU469G0136, DDU102G0029, DDU689G0019, DDU352G0001, DDU256G0192, DDU158G0020, DDU524G0489, DDU874G0018, DDU011G0008, DDU914G0105, DDU272G0483, DDU546G0010, DDU430G0182, DDU612G0085, DDU738G0028, DDU243G0018, DDU144G0019,
DDU335G0032, DDU314G0222, DDU908G0002, DDU407G0087, DDU047G0048, DDU767G0015, DDU002G0072, DDU244G0019

MapMan bin: RNA biosynthesis > RNA polymerase II-dependent transcription > transcription co-activation
Identifier: 15.3.4
Parent bin: RNA biosynthesis > RNA polymerase II-dependent transcription
Child terms with annotated genes: RNA biosynthesis > RNA polymerase II-dependent transcription > transcription co-activation > TAF module shared with SAGA/TFIId complexes (8); RNA biosynthesis > RNA polymerase II-dependent transcription > transcription co-activation > TFIId complex (22); RNA biosynthesis > RNA polymerase II-dependent transcription > transcription co-activation > SAGA complex (28); RNA biosynthesis > RNA polymerase II-dependent transcription > transcription co-activation > MEDIATOR complex (58)
